One subsystem of EMBL GEMs Bacillus aurantiacus DSM 18675, a genome-scale metabolic model of Bacillus aurantiacus DSM 18675: 5 reactions and 3 genes.
The model file names no subsystems; reactions are grouped by the subsystem or pathway that their identifiers have in BiGG, VMH, KEGG or MetaCyc, so a group may be only a fragment of its pathway.

1. Catechol 1,2-dioxygenase;, EC 1.13.11.1
   O2 + Catechol -> 2 H+ + Cis,cis-Muconate  (cytosol)

2. Muconate cycloisomerase, EC 5.5.1.1
   H+ + Cis,cis-Muconate <-> Mucolactone  (cytosol)
   Genes: WP_026690136.1

3. Mucolactone isomerase, EC 5.3.3.4
   Mucolactone <-> 5-Oxo-4,5-dihydrofuran-2-acetate  (cytosol)

4. 3-oxoadipate enol-lactone hydrolase, EC 3.1.1.24
   H2O + 5-Oxo-4,5-dihydrofuran-2-acetate -> H+ + 3-Oxoadipate  (cytosol)
   Genes: WP_026689787.1 or WP_051314849.1

5. 3-oxoadipate CoA-transferase, EC 2.8.3.6
   Succinyl-CoA + 3-Oxoadipate -> 3-Oxoadipyl-CoA + Succinate  (cytosol)

Subsystem: Aromatic Compounds Degradation, B Ketoadipate pathway